Prephenate biosynthesis in Inmirania thermothiophila

Class: Metabolic intermediate biosynthesis. Proteins placed by automatic annotation (unreviewed entries).

Sub-pathway: prephenate from chorismate
Step 1 of 1: chorismate mutase (EC 5.4.99.5); prephenate dehydratase (EC 4.2.1.51). Genes: EDC57_1490 (A0A3N1Y3W2)
  chorismate = prephenate [RHEA:13897]
  prephenate + H(+) = 3-phenylpyruvate + CO2 + H2O [RHEA:21648]
